Organism: Paenalkalicoccus suaedae M4U3P1, genome GCF_006965545.2 (Bacilli); 5 of 8 orthologous groups of one pathway present.

- Pgl, 6-phosphogluconolactonase (COG0363; EC 3.1.1.31): FLK61_RS03790 (WP_176008202.1, 238 aa)
  6-phospho-D-glucono-1,5-lactone + H2O = 6-phospho-D-gluconate + H(+)
- Rpe, Ribulose-5-phosphate 3-epimerase (COG0036; EC 5.1.3.1): FLK61_RS11045 (WP_176009515.1, 214 aa), FLK61_RS17005 (WP_176010546.1, 234 aa)
  D-ribulose 5-phosphate = D-xylulose 5-phosphate
- RpiB, Ribose 5-phosphate isomerase B (COG0698; EC 5.3.1.6): FLK61_RS17995 (WP_176011298.1, 146 aa)
  aldehydo-D-ribose 5-phosphate = D-ribulose 5-phosphate
- TktA, Transketolase (COG0021; EC 2.2.1.1): FLK61_RS10320 (WP_176009381.1, 666 aa)
  D-sedoheptulose 7-phosphate + D-glyceraldehyde 3-phosphate = aldehydo-D-ribose 5-phosphate + D-xylulose 5-phosphate
- TalB, Transaldolase (COG0176; EC 2.2.1.2): FLK61_RS18110 (WP_176010749.1, 216 aa)
  D-sedoheptulose 7-phosphate + D-glyceraldehyde 3-phosphate = D-erythrose 4-phosphate + beta-D-fructose 6-phosphate
Not found in this genome: Zwf (COG0364), Gnd (COG0362), RpiA (COG0120)

Pathway or system: Pentose phosphate pathway.
